Organism: Salvia bowleyana
Source: MapMan bin assignment (PLAZA 5.0)

Genes assigned to this bin (1):
- SalBow8G0833

MapMan bin: Amino acid metabolism > biosynthesis > glutamate family > glutamate-derived amino acids > arginine > ornithine carbamoyltransferase
Identifier: 4.1.1.1.2.2
Parent bin: Amino acid metabolism > biosynthesis > glutamate family > glutamate-derived amino acids > arginine
